# Protein biosynthesis > aminoacyl-tRNA synthetase activities > valine-tRNA ligase

Organism: Musa acuminata
Source: MapMan bin assignment (PLAZA 5.0)

Genes assigned to this bin (3):
- Ma04_g29260
- Ma04_g32590
- Ma05_g17140

Identifier: 17.2.22
Parent bin: Protein biosynthesis > aminoacyl-tRNA synthetase activities
